Organism: Cupriavidus phytorum. Proteins placed by automatic annotation (unreviewed entries).

Member: cysteine desulfurase (EC 2.8.1.7). Genes: iscS (C7416_105157, A0A2W7QS11)
  (sulfur carrier)-H + L-cysteine = (sulfur carrier)-SH + L-alanine [RHEA:43892]

Pathway: iron-sulfur cluster biosynthesis (cofactor biosynthesis) in Cupriavidus phytorum.
